AGORA2 Eubacterium rectale ATCC 33656: Thiamine metabolism
Organism: Eubacterium rectale ATCC 33656
12 reactions and 19 genes.

1. 4-amino-2-methyl-5-phosphomethylpyrimidine synthetase
   5-amino-1-(5-phospho-D-ribosyl)imidazole + Water + Nicotinamide adenine dinucleotide -> 4-Amino-2-methyl-5-phosphomethylpyrimidine + 2 Formate + 3 proton + Nicotinamide adenine dinucleotide - reduced  (cytosol)
   Genes: 515619.16.peg.2456

2. phosphomethylpyrimidine kinase, EC 2.7.4.7
   4-Amino-2-methyl-5-phosphomethylpyrimidine + ATP -> 2-Methyl-4-amino-5-hydroxymethylpyrimidine diphosphate + ADP  (cytosol)
   Genes: 515619.6.2197_18.peg

3. thiamine-phosphate diphosphorylase, EC 2.5.1.3
   2-Methyl-4-amino-5-hydroxymethylpyrimidine diphosphate + 4-Methyl-5-(2-phosphoethyl)-thiazole + proton -> Diphosphate + Thiamin monophosphate  (cytosol)
   Genes: 515619.16.peg.207 or 515619.16.peg.2306

4. thiamine-phosphate kinase, EC 2.7.4.16
   ATP + Thiamin monophosphate -> ADP + Thiamine diphosphate  (cytosol)
   Genes: 515619.16.peg.2741

5. Thiamine-phosphate diphosphorylase
   2-Methyl-4-amino-5-hydroxymethylpyrimidine diphosphate + 4-Methyl-5-[2-(phosphonooxy)ethyl]-1,3-thiazole-2-carboxylate + 2 proton <-> Carbon dioxide + Diphosphate + Thiamin monophosphate  (cytosol)
   Genes: 515619.6.2198_5.peg

6. 4-amino-2-methyl-5-phosphomethylpyrimidine synthetase
   5-amino-1-(5-phospho-D-ribosyl)imidazole + S-Adenosyl-L-methionine -> 4-Amino-2-methyl-5-phosphomethylpyrimidine + carbon monoxide + 5-Deoxyadenosine + Formate + 2 proton + L-methionine  (cytosol)
   Genes: 515619.6.2196_16.peg

7. hydroxyethylthiazole kinase, EC 2.7.1.50
   4-Methyl-5-(2-hydroxyethyl)-thiazole + ATP -> 4-Methyl-5-(2-phosphoethyl)-thiazole + ADP + proton  (cytosol)
   Genes: 515619.16.peg.2307

8. hydroxymethylpyrimidine kinase (ATP), EC 2.7.1.49
   4-Amino-5-hydroxymethyl-2-methylpyrimidine + ATP -> 4-Amino-2-methyl-5-phosphomethylpyrimidine + ADP + proton  (cytosol)
   Genes: 515619.16.peg.2455

9. tRNA uracil 4-sulfurtransferase
   Adenylyl-[ThiS protein] + S-sulfanylcysteine-[IscS protein] + Nicotinamide adenine dinucleotide phosphate - reduced <-> AMP + HS-[IscS protein] + Nicotinamide adenine dinucleotide phosphate + Thiocarboxy-[ThiS protein]  (cytosol)
   Genes: 515619.6.1644_15.peg

10. Thiazole synthase
   1-deoxy-D-xylulose 5-phosphate + Iminoglycine + Thiocarboxy-[ThiS protein] <-> 2-[(2R,5Z)-2-Carboxy-4-methylthiazol-5(2H)-ylidene]ethyl phosphate + 2 Water + proton + [ThiS protein]  (cytosol)
   Genes: 515619.6.202.peg

11. thiazole phosphate synthesis
   ATP + L-cysteine + 1-deoxy-D-xylulose 5-phosphate + L-tyrosine -> 4-Hydroxy-benzyl alcohol + 4-Methyl-5-(2-phosphoethyl)-thiazole + L-alanine + AMP + Carbon dioxide + Water + proton + Diphosphate  (cytosol)
   Genes: 515619.16.peg.809 and 515619.16.peg.209 and (515619.16.peg.2880 or 515619.16.peg.282 or 515619.16.peg.1735) and (515619.16.peg.208 or 515619.16.peg.218)

12. Thiamin Pyrophosphokinase (Ec 2.7.6.2)
   ATP + Thiamin -> AMP + proton + Thiamine diphosphate  (cytosol)
   Genes: 515619.16.peg.2135

Genes: 515619.16.peg.2456, 515619.6.2196_16.peg, 515619.6.202.peg, 515619.16.peg.2307, 515619.16.peg.2455, 515619.6.2197_18.peg, 515619.6.1644_15.peg, 515619.16.peg.809, 515619.16.peg.209, 515619.16.peg.2880, 515619.16.peg.282, 515619.16.peg.1735, 515619.16.peg.208, 515619.16.peg.218, 515619.16.peg.2135, 515619.16.peg.2741, 515619.16.peg.207, 515619.16.peg.2306, 515619.6.2198_5.peg